Organism: Populus trichocarpa
Source: PlantGSEA

Genes (2):
- Potri.005G123900
- Potri.007G026400

Gene list: KEGG_SUCCINATE_DEHYDROGENASE_(UBIQUINONE)_FLAVOPROTEIN_SUBUNIT
succinate dehydrogenase (ubiquinone) flavoprotein subunit
